Organism: Glycine max
Source: MapMan bin assignment (PLAZA 5.0)

Genes assigned to this bin (1):
- LOC100796586 (ABC transporter I family member 1-like)

MapMan bin: Cellular respiration > oxidative phosphorylation > cytochrome c > CCM cytochrome c maturation system (system I) > CcmABC complex > ATP-binding component CcmA
Identifier: 2.4.4.2.1.1
Parent bin: Cellular respiration > oxidative phosphorylation > cytochrome c > CCM cytochrome c maturation system (system I) > CcmABC complex
